Organism: Halorubrum trapanicum. Proteins placed by automatic annotation (unreviewed entries).

Sub-pathway: D-ribose 5-phosphate from D-ribulose 5-phosphate (non-oxidative stage)
Step 1 of 1: ribose-5-phosphate isomerase (EC 5.3.1.6). Genes: rpiA (J2744_000930, A0A8J7UN13)
  aldehydo-D-ribose 5-phosphate = D-ribulose 5-phosphate [RHEA:14657]

Sub-pathway: D-ribulose 5-phosphate from D-glucose 6-phosphate (oxidative stage)
Step 1 of 3: glucose-6-phosphate dehydrogenase [NAD(P)(+)] (EC 1.1.1.363). Genes: J2744_002468 (A0A8J7RSK5)
  D-glucose 6-phosphate + NAD(+) = 6-phospho-D-glucono-1,5-lactone + NADH + H(+) [RHEA:38215]

Not placed at a step:
Member: phosphogluconate dehydrogenase (NAD(+)-dependent, decarboxylating) (EC 1.1.1.343). Genes: J2744_000770 (A0A8J7R6Y2)
  6-phospho-D-gluconate + NAD(+) = D-ribulose 5-phosphate + CO2 + NADH [RHEA:33023]

Pathway: pentose phosphate pathway (carbohydrate degradation) in Halorubrum trapanicum.
